# Nutrient uptake > phosphorus assimilation > phosphate signalling > regulatory protein (SPX)

Organism: Populus trichocarpa
Source: MapMan bin assignment (PLAZA 5.0)

Genes assigned to this bin (9):
LOC18110175, LOC7453953, LOC7459893, LOC7462986, LOC7470591, LOC7471589, LOC7474696, LOC7482489, Potri.001G135950

Identifier: 25.3.1.2
Parent bin: Nutrient uptake > phosphorus assimilation > phosphate signalling
